L-serine biosynthesis in Darwinula stevensoni

Class: Amino-acid biosynthesis. Proteins placed by automatic annotation (unreviewed entries).

Sub-pathway: L-serine from 3-phospho-D-glycerate
Step 1 of 3: phosphoglycerate dehydrogenase (EC 1.1.1.95); 2-oxoglutarate reductase (EC 1.1.1.399). Genes: DSTB1V02_LOCUS14276 (A0A7R9FU01)
  (2R)-3-phosphoglycerate + NAD(+) = 3-phosphooxypyruvate + NADH + H(+) [RHEA:12641]
  (R)-2-hydroxyglutarate + NAD(+) = 2-oxoglutarate + NADH + H(+) [RHEA:49612]
Step 2 of 3: phosphoserine transaminase (EC 2.6.1.52). Genes: DSTB1V02_LOCUS1758 (A0A7R8X137)
  O-phospho-L-serine + 2-oxoglutarate = 3-phosphooxypyruvate + L-glutamate [RHEA:14329]
  4-(phosphooxy)-L-threonine + 2-oxoglutarate = (R)-3-hydroxy-2-oxo-4-phosphooxybutanoate + L-glutamate [RHEA:16573]

Not placed at a step:
Other members. Genes: DSTB1V02_LOCUS8799 (A0A7R9A5H9)
